MapMan bin: Nutrient uptake > transition metal homeostasis > transport > manganese cation transporter (Mn-CDF)
Species: Manihot esculenta
Database: MapMan bin assignment (MapMan store resource 540)
Identifier: 25.4.4.4
Parent bin: Nutrient uptake > transition metal homeostasis > transport

Genes assigned to this bin (6):
LOC110600786, LOC110604247, LOC110620204, LOC110625010, manes.09g037600, manes.s031300
